A KEGG organism pathway
Organism: Thermosipho africanus (Prokaryotes > Bacteria > Thermotogota > Thermosipho)
Genes are placed on KEGG's reference pathway by orthology. The organism may not use every step.

Reactions
* UDP-glucose => UDP-glucuronate. UDP-glucose + H2O + 2 NAD+ <=> UDP-glucuronate + 2 NADH + 2 H+ (R00286, EC 1.1.1.22). Catalysed by UDPglucose 6-dehydrogenase: THA_883.
* D-Glucuronolactone <=> D-Glucarate. D-Glucuronolactone + NAD+ + 2 H2O <=> D-Glucarate + NADH + H+ (R02957, EC 1.2.1.3). Catalysed by aldehyde dehydrogenase (NAD+): THA_125.
* 2,5-Dioxopentanoate <=> 2-Oxoglutarate. 2,5-Dioxopentanoate + NADP+ + H2O <=> 2-Oxoglutarate + NADPH + H+ (R00264, EC 1.2.1.3). Catalysed by aldehyde dehydrogenase (NAD+): THA_125.

The pathway described above: Ascorbate and aldarate metabolism - Thermosipho africanus
KEGG pathway taf00053
Class: Metabolism > Carbohydrate metabolism
